EMBL GEMs Weissella minor DSM 20014: Murein Biosynthesis
Organism: Weissella minor DSM 20014
3 reactions and 4 genes.
The model file names no subsystems; reactions are grouped by the subsystem or pathway that their identifiers have in BiGG, VMH, KEGG or MetaCyc, so a group may be only a fragment of its pathway.

1. Murein D,D-carboxypeptidase (murein5p4p) (periplasm) (MDDCP4pp), EC 3.4.16.4
   H2O + Two linked disacharide pentapeptide and tetrapeptide murein units (uncrosslinked, middle of chain) => D-Alanine + Two linked disacharide tetrapeptide murein units (uncrosslinked, middle of chain)  (periplasm)
   Genes: WP_057787171.1

2. Murein polymerizing transglycosylase (MPTG)
   2 Undecaprenyl-diphospho-N-acetylmuramoyl-(N-acetylglucosamine)-L-ala-D-glu-meso-2,6-diaminopimeloyl-D-ala-D-ala [cytosol] => 2 H+ [cytosol] + 2 Undecaprenyl diphosphate [cytosol] + Two linked disacharide pentapeptide murein units (uncrosslinked, middle of chain) [periplasm]
   Genes: WP_057788439.1 or WP_057788728.1

3. Murein crosslinking transpeptidase 1A:(A2pm->D-ala) (periplasm) (MCTP1App)
   Two linked disacharide pentapeptide murein units (uncrosslinked, middle of chain) => D-Alanine + Two disacharide linked murein units, pentapeptide crosslinked tetrapeptide (A2pm->D-ala) (middle of chain)  (periplasm)
   Genes: WP_057786108.1 or WP_057788728.1